# RNA degradation - Rhodopseudomonas boonkerdii
KEGG pathway rbk03018
Organism: Rhodopseudomonas boonkerdii (Prokaryotes > Bacteria > Alphaproteobacteria > Rhodopseudomonas)
The steps and any description are KEGG's general ones. This genome's genes are matched to them by orthology.
Class: Genetic Information Processing > Folding, sorting and degradation

Genes
E0H22_00955: RNA pyrophosphohydrolase [K08311; EC 3.6.1.-]
E0H22_00960: RNA pyrophosphohydrolase [K08311; EC 3.6.1.-]
E0H22_15105: Rne/Rng family ribonuclease [K08300; EC 3.1.26.12]
E0H22_13055: phosphopyruvate hydratase [K01689; EC 4.2.1.11]
pnp (E0H22_02020): polyribonucleotide nucleotidyltransferase [K00962; EC 2.7.7.8]
E0H22_21325: DEAD/DEAH box helicase [K11927; EC 5.6.2.7]
rnr (E0H22_16340): ribonuclease R [K12573; EC 3.1.13.1]
E0H22_15860: DEAD/DEAH box helicase [K05592; EC 5.6.2.7]
recQ (E0H22_04565): DNA helicase RecQ [K03654; EC 5.6.2.4]
rho (E0H22_01325): transcription termination factor Rho [K03628]
E0H22_12785: ribonuclease J [K12574; EC 3.1.-.-]
dnaK (E0H22_01595): molecular chaperone DnaK [K04043]
groL (E0H22_06440): chaperonin GroEL [K04077; EC 5.6.1.7]
groL (E0H22_17700): chaperonin GroEL [K04077; EC 5.6.1.7]
E0H22_13815: RNA chaperone Hfq [K03666]
E0H22_12350: RNA degradosome polyphosphate kinase [K00937; EC 2.7.4.1]
ppk2 (E0H22_20895): polyphosphate kinase 2 [K22468; EC 2.7.4.34]
E0H22_22060: CCA tRNA nucleotidyltransferase [K00970; EC 2.7.7.19]
